# Polyketide sugar unit biosynthesis - Kyrpidia spormannii
KEGG pathway kyr00523
Organism: Kyrpidia spormannii (Prokaryotes > Bacteria > Bacilli > Kyrpidia)
Derived from the reference map by orthology, which does not show that the pathway is active here.
Class: Metabolism > Metabolism of terpenoids and polyketides

## dTDP-L-Rha biosynthesis, Glc-1P => dTDP-L-Rha (module M00793, complete in this genome)
1) D-Glucose 1-phosphate => dTDP-glucose. dTTP + D-Glucose 1-phosphate <=> Diphosphate + dTDP-glucose (R02328, EC 2.7.7.24). Catalysed by glucose-1-phosphate thymidylyltransferase: rfbA (CVV65_01745).
2) dTDP-glucose => dTDP-4-oxo-6-deoxy-D-glucose. dTDP-glucose <=> dTDP-4-oxo-6-deoxy-D-glucose + H2O (R06513, EC 4.2.1.46). Catalysed by dTDP-glucose 4,6-dehydratase: rfbB (CVV65_01730), CVV65_10170.
3) dTDP-4-oxo-6-deoxy-D-glucose <=> dTDP-4-dehydro-beta-L-rhamnose (R06514, EC 5.1.3.13). Catalysed by dTDP-4-dehydrorhamnose 3,5-epimerase: CVV65_01740.
4) dTDP-4-dehydro-beta-L-rhamnose => dTDP-L-rhamnose. dTDP-L-rhamnose + NADP+ <=> dTDP-4-dehydro-beta-L-rhamnose + NADPH + H+ (R02777, EC 1.1.1.133). Catalysed by dTDP-4-dehydrorhamnose reductase: rfbD (CVV65_01735).

## Modules complete in this genome
dTDP-L-Rha biosynthesis, Glc-1P => dTDP-L-Rha (M00793)
